Selenocysteinyl-tRNA(Sec) biosynthesis in Verticillium nonalfalfae

Class: Aminoacyl-tRNA biosynthesis. Proteins placed by automatic annotation (unreviewed entries).

Other members. Genes: SES1 (D7B24_003905, A0A3M9XWL8), DIA4 (D7B24_003632, A0A3M9YJ07)
